Organism: Dyadobacter psychrotolerans. Proteins placed by automatic annotation (unreviewed entries).

Sub-pathway: 7,8-dihydroneopterin triphosphate from GTP
Step 1 of 1: GTP cyclohydrolase I (EC 3.5.4.16). Genes: folE (E0F88_13625, A0A4R5DMZ2), folE (E0F88_05055, A0A4R5DX86)
  GTP + H2O = 7,8-dihydroneopterin 3'-triphosphate + formate + H(+) [RHEA:17473]

Pathway: 7,8-dihydroneopterin triphosphate biosynthesis (cofactor biosynthesis) in Dyadobacter psychrotolerans.
